Spermidine biosynthesis in Wohlfahrtiimonas chitiniclastica SH04

Class: Amine and polyamine biosynthesis. Proteins placed by automatic annotation (unreviewed entries).

Sub-pathway: spermidine from putrescine
Step 1 of 1: spermidine synthase (EC 2.5.1.16). Genes: speE (F387_01551, L8XYP6)
  S-adenosyl 3-(methylsulfanyl)propylamine + putrescine = S-methyl-5'-thioadenosine + spermidine + H(+) [RHEA:12721]
